Caprolactam degradation - Actinobacillus genomosp. 1
KEGG pathway agp00930
Organism: Actinobacillus genomosp. 1 (Prokaryotes > Bacteria > other Gammaproteobacteria > Actinobacillus)
Genes are placed on KEGG's reference pathway by orthology. The organism may not use every step.
Class: Metabolism > Xenobiotics biodegradation and metabolism

[Reactions]
  5-Carboxy-2-pentenoyl-CoA => (3S)-3-Hydroxyadipyl-CoA. 5-Carboxy-2-pentenoyl-CoA + H2O <=> (3S)-3-Hydroxyadipyl-CoA (R06942, EC 4.2.1.17). Catalysed by 3-hydroxyacyl-CoA dehydrogenase / enoyl-CoA hydratase / 3-hydroxybutyryl-CoA epimerase: NYR63_04815.
  (3S)-3-Hydroxyadipyl-CoA => 3-Oxoadipyl-CoA. (3S)-3-Hydroxyadipyl-CoA + NAD+ <=> 3-Oxoadipyl-CoA + NADH + H+ (R06941, EC 1.1.1.35). Catalysed by 3-hydroxyacyl-CoA dehydrogenase / enoyl-CoA hydratase / 3-hydroxybutyryl-CoA epimerase: NYR63_04815.
